EMBL GEMs Psychroflexus torquis ATCC 700755: Phosphate and sulfur
Organism: Psychroflexus torquis ATCC 700755
3 reactions.
The model file names no subsystems; reactions are grouped by the subsystem or pathway that their identifiers have in BiGG, VMH, KEGG or MetaCyc, so a group may be only a fragment of its pathway.

- O2 + Butanesulfonate + Flavin mononucleotide reduced => Butanal + FMN + H+ + H2O + Sulfite in the cytosol. FMN dependent monooxygenase  butanesulfonate, no gene assigned.
- O2 + Flavin mononucleotide reduced + Hexanesulfonate => FMN + H+ + H2O + Sulfite + Hexanal in the cytosol. FMN dependent monooxygenase  hexanesulfonate, no gene assigned.
- O2 + Taurine + Flavin mononucleotide reduced => FMN + H+ + H2O + Sulfite + Aminoacetaldehyde in the cytosol. FMN dependent monooxygenase  taurine, no gene assigned.